L-cysteine biosynthesis in Bacillus yapensis

Class: Amino-acid biosynthesis. Proteins placed by automatic annotation (unreviewed entries).

Sub-pathway: L-cysteine from L-serine
Step 1 of 2: serine O-acetyltransferase (EC 2.3.1.30). Genes: cysE (EKG37_20125, A0A431VUH6)
  L-serine + acetyl-CoA = O-acetyl-L-serine + CoA [RHEA:24560]
Step 2 of 2: cysteine synthase (EC 2.5.1.47). Genes: cysK (EKG37_14740, A0A3S0RJ29), cysK (EKG37_21540, A0A431VT89)
  O-acetyl-L-serine + hydrogen sulfide = L-cysteine + acetate [RHEA:14829]
